Organism: Cercospora berteroae. Proteins placed by automatic annotation (unreviewed entries).

Member: galactokinase (EC 2.7.1.6). Genes: CBER1_08324 (A0A2S6CJK1)
  alpha-D-galactose + ATP = alpha-D-galactose 1-phosphate + ADP + H(+) [RHEA:13553]
Member: UDP-glucose--hexose-1-phosphate uridylyltransferase (EC 2.7.7.12). Genes: CBER1_09304 (A0A2S6BWZ4)
  alpha-D-galactose 1-phosphate + UDP-alpha-D-glucose = alpha-D-glucose 1-phosphate + UDP-alpha-D-galactose [RHEA:13989]
Member: UDP-glucose 4-epimerase (EC 5.1.3.2). Genes: CBER1_08193 (A0A2S6BWA4)
  UDP-alpha-D-glucose = UDP-alpha-D-galactose [RHEA:22168]

Pathway: galactose metabolism (carbohydrate metabolism) in Cercospora berteroae.
